Organism: Mimulus guttatus
Source: PlantRegMap (part 1 of 3)
Method: promoter scan with the factor's binding motif, no further support

Genes with the motif in their promoter (6111):
Migut.L00300, Migut.O00627, Migut.H00901, Migut.L01510, Migut.D00704, Migut.A00925, Migut.I00362, Migut.H00940, Migut.F01420, Migut.K00266, Migut.H02197, Migut.O00074, Migut.H00552, Migut.N02604, Migut.D00081, Migut.D02309, Migut.C00261, Migut.K00074, Migut.F01305, Migut.I00707, Migut.J00314, Migut.H02417, Migut.C00400, Migut.L01662, Migut.L01105,
Migut.G00572, Migut.A00057, Migut.E01498, Migut.O00555, Migut.A00385, Migut.H00357, Migut.K01116, Migut.K00267, Migut.E01071, Migut.H00833, Migut.G00856, Migut.M01744, Migut.G00091, Migut.N02856, Migut.K00143, Migut.G00211, Migut.D01952, Migut.D01658, Migut.D02533, Migut.N02023, Migut.M00141, Migut.K00509, Migut.N02047, Migut.N01748, Migut.D01847,
Migut.J00213, Migut.F00627, Migut.K01290, Migut.N01807, Migut.A01174, Migut.L01987, Migut.H00549, Migut.E00422, Migut.O00191, Migut.N01530, Migut.D00146, Migut.G01216, Migut.D00429, Migut.J01130, Migut.M00212, Migut.O00486, Migut.K00920, Migut.F00981, Migut.E00445, Migut.G00009, Migut.O00194, Migut.N00756, Migut.H01261, Migut.E01748, Migut.J01607,
Migut.D00677, Migut.G01313, Migut.G00754, Migut.I00552, Migut.M01765, Migut.M01450, Migut.M00377, Migut.D00418, Migut.M00880, Migut.F00984, Migut.G01075, Migut.M00031, Migut.J00873, Migut.L00070, Migut.C00351, Migut.D01989, Migut.L01829, Migut.D01072, Migut.N01362, Migut.N02111, Migut.B00753, Migut.N00993, Migut.L01697, Migut.E00045, Migut.F01564,
Migut.G01324, Migut.J00971, Migut.J01510, Migut.H00017, Migut.D00089, Migut.F00066, Migut.F01171, Migut.O00924, Migut.J01654, Migut.D01164, Migut.E01576, Migut.J01485, Migut.I00273, Migut.I00550, Migut.H02529, Migut.L01939, Migut.L00422, Migut.K00207, Migut.N01201, Migut.G00575, Migut.J00624, Migut.N01485, Migut.L01797, Migut.J01533, Migut.F00189,
Migut.I00024, Migut.H01428, Migut.L01146, Migut.N01012, Migut.B01874, Migut.L00637, Migut.L00065, Migut.H01439, Migut.J01402, Migut.M01161, Migut.C01317, Migut.K01271, Migut.H01257, Migut.N01593, Migut.K00898, Migut.C00088, Migut.B01549, Migut.B01086, Migut.H01546, Migut.N02300, Migut.H00475, Migut.C00164, Migut.F00509, Migut.N01178, Migut.B00504,
Migut.C00816, Migut.L00517, Migut.G00876, Migut.M00767, Migut.A00271, Migut.O00500, Migut.D01547, Migut.B01227, Migut.F01382, Migut.C00186, Migut.N01014, Migut.N01737, Migut.G00752, Migut.D00904, Migut.I00084, Migut.L00261, Migut.D02568, Migut.H02068, Migut.B01121, Migut.A00779, Migut.F02109, Migut.H01798, Migut.N00720, Migut.D01157, Migut.J01606,
Migut.N01890, Migut.N02719, Migut.B00616, Migut.N02398, Migut.F00160, Migut.I00349, Migut.H01061, Migut.B00013, Migut.F00651, Migut.A00268, Migut.O00712, Migut.H01913, Migut.N01903, Migut.H00846, Migut.G00946, Migut.J01519, Migut.L01628, Migut.C01316, Migut.I00366, Migut.F01853, Migut.I00145, Migut.F00007, Migut.I00367, Migut.I01190, Migut.A01151,
Migut.D02176, Migut.A00844, Migut.D01146, Migut.M01717, Migut.F00432, Migut.B01676, Migut.B01603, Migut.G01124, Migut.F01292, Migut.J00798, Migut.J01209, Migut.N01134, Migut.K00914, Migut.N00745, Migut.H00799, Migut.L00109, Migut.A01168, Migut.D00515, Migut.G00458, Migut.L01161, Migut.K00151, Migut.K00218, Migut.E00648, Migut.D00493, Migut.M00109,
Migut.N02991, Migut.J01459, Migut.B00598, Migut.K00965, Migut.H00949, Migut.C01135, Migut.M01453, Migut.H01925, Migut.J00061, Migut.M01838, Migut.D01956, Migut.M01861, Migut.N02691, Migut.M01682, Migut.C00503, Migut.M01249, Migut.K00172, Migut.M01228, Migut.G00439, Migut.H02520, Migut.N00922, Migut.G00830, Migut.J01290, Migut.H01209, Migut.E01736,
Migut.I00572, Migut.I00093, Migut.D02570, Migut.H00342, Migut.F00522, Migut.N01043, Migut.N02988, Migut.F01612, Migut.D02026, Migut.J01766, Migut.H01566, Migut.M01483, Migut.F00058, Migut.F00863, Migut.G01349, Migut.N02642, Migut.L01667, Migut.E01774, Migut.J01391, Migut.E01051, Migut.J00058, Migut.N00356, Migut.M01190, Migut.F00008, Migut.K00838,
Migut.F00239, Migut.L01716, Migut.D00482, Migut.D00039, Migut.J00902, Migut.C00946, Migut.A00509, Migut.C00114, Migut.F01437, Migut.M00196, Migut.D00200, Migut.E00758, Migut.D02252, Migut.O00836, Migut.L01689, Migut.D01922, Migut.N00696, Migut.I00795, Migut.N00912, Migut.B01273, Migut.F01821, Migut.J00727, Migut.M00646, Migut.H01993, Migut.L02034,
Migut.N02363, Migut.J01503, Migut.N00636, Migut.J00749, Migut.D00340, Migut.H02266, Migut.B01598, Migut.L00541, Migut.F00739, Migut.C00494, Migut.N00264, Migut.B01887, Migut.K00929, Migut.F01512, Migut.B01170, Migut.B00417, Migut.K00520, Migut.M00294, Migut.E00145, Migut.J00010, Migut.O00142, Migut.F00399, Migut.B01197, Migut.E01751, Migut.E01725,
Migut.N01017, Migut.C01253, Migut.H00386, Migut.L01355, Migut.B00332, Migut.D00546, Migut.A00484, Migut.M00360, Migut.H00180, Migut.N01884, Migut.F00419, Migut.K00451, Migut.J00943, Migut.K00792, Migut.K01408, Migut.B00121, Migut.D00870, Migut.L00552, Migut.O00772, Migut.L01259, Migut.N00032, Migut.K01397, Migut.E00009, Migut.J01537, Migut.H01450,
Migut.H01036, Migut.J00405, Migut.L01720, Migut.J00074, Migut.F00600, Migut.D01125, Migut.C01133, Migut.D00353, Migut.B01810, Migut.A00949, Migut.G00882, Migut.N00904, Migut.D02502, Migut.N03317, Migut.C00142, Migut.F00688, Migut.H00943, Migut.B01332, Migut.B00776, Migut.A00058, Migut.N01936, Migut.E01422, Migut.L01849, Migut.H00830, Migut.D00479,
Migut.A00164, Migut.N02230, Migut.B00284, Migut.F00929, Migut.L01954, Migut.M00005, Migut.D01703, Migut.G00194, Migut.B00478, Migut.L01795, Migut.E01525, Migut.O00758, Migut.C01189, Migut.L00321, Migut.E00470, Migut.B00275, Migut.F00134, Migut.O00910, Migut.N03354, Migut.O00138, Migut.H00204, Migut.J01600, Migut.F01477, Migut.B01629, Migut.K00686,
Migut.J00093, Migut.B01007, Migut.N02986, Migut.L00559, Migut.B01325, Migut.J00626, Migut.J01056, Migut.C00568, Migut.D00617, Migut.L01814, Migut.D02310, Migut.F01901, Migut.F00041, Migut.N00709, Migut.M00266, Migut.B00894, Migut.N00325, Migut.F00277, Migut.L01535, Migut.M00542, Migut.B01534, Migut.N02656, Migut.K00401, Migut.F01945, Migut.M00821,
Migut.J01879, Migut.F01087, Migut.N00716, Migut.J00540, Migut.C01326, Migut.H01040, Migut.L00568, Migut.N02554, Migut.B01779, Migut.L01295, Migut.C00844, Migut.L01109, Migut.F01850, Migut.N00833, Migut.J00514, Migut.L01585, Migut.E01416, Migut.G01052, Migut.N03342, Migut.H02183, Migut.K00504, Migut.D01154, Migut.J00631, Migut.G01230, Migut.H02104,
Migut.D00794, Migut.E01191, Migut.K00957, Migut.G00551, Migut.B01668, Migut.D01563, Migut.D00645, Migut.L00396, Migut.B01797, Migut.N01624, Migut.L00765, Migut.E01332, Migut.H00982, Migut.L00399, Migut.D01945, Migut.M00079, Migut.G01319, Migut.D02547, Migut.F01967, Migut.N01671, Migut.E00644, Migut.N00533, Migut.J00035, Migut.A00391, Migut.D01670,
Migut.H00759, Migut.D00142, Migut.M00572, Migut.K00749, Migut.F00955, Migut.F00136, Migut.F00722, Migut.A00307, Migut.N00349, Migut.H00029, Migut.N01390, Migut.G00747, Migut.E01350, Migut.B00973, Migut.F01889, Migut.L01646, Migut.D00304, Migut.C01122, Migut.A01081, Migut.F00640, Migut.K00163, Migut.N02720, Migut.B01581, Migut.M00810, Migut.N00455,
Migut.K00671, Migut.H00922, Migut.B01786, Migut.L00415, Migut.F02119, Migut.A00555, Migut.H00137, Migut.K01143, Migut.E01394, Migut.L00527, Migut.K00347, Migut.H02449, Migut.K01122, Migut.M01690, Migut.N02478, Migut.M01740, Migut.N00835, Migut.N02816, Migut.N00011, Migut.H00856, Migut.I00263, Migut.H01696, Migut.I01073, Migut.B00086, Migut.D01033,
Migut.E01031, Migut.J00683, Migut.F01643, Migut.M00290, Migut.D01234, Migut.H00052, Migut.I00271, Migut.B00020, Migut.B00892, Migut.N01900, Migut.H01532, Migut.N00043, Migut.J01575, Migut.K00685, Migut.E00523, Migut.N00162, Migut.E00505, Migut.D00239, Migut.H01569, Migut.J01532, Migut.M00160, Migut.L01024, Migut.I00850, Migut.F01935, Migut.L01755,
Migut.D01898, Migut.F00809, Migut.F01780, Migut.G00034, Migut.M01656, Migut.I00739, Migut.D02418, Migut.N01435, Migut.C00427, Migut.M00008, Migut.H02439, Migut.I00778, Migut.D01657, Migut.J00694, Migut.F01654, Migut.K00173, Migut.E00370, Migut.N00777, Migut.B01187, Migut.A00647, Migut.F00643, Migut.H02066, Migut.C00297, Migut.M00497, Migut.N01300,
Migut.N03107, Migut.M00923, Migut.E01342, Migut.B00809, Migut.N00648, Migut.K00363, Migut.N02531, Migut.N00767, Migut.O00111, Migut.M00366, Migut.L01023, Migut.B01336, Migut.E00490, Migut.H00316, Migut.F00959, Migut.I00015, Migut.L01809, Migut.O00621, Migut.L00215, Migut.N00754, Migut.F01256, Migut.A01105, Migut.K01197, Migut.D00503, Migut.M00772,
Migut.F01541, Migut.N00723, Migut.K00506, Migut.H00222, Migut.F01210, Migut.N00718, Migut.K01217, Migut.K00185, Migut.J00864, Migut.F00165, Migut.M01383, Migut.F01674, Migut.N02026, Migut.B00933, Migut.J01206, Migut.G00234, Migut.D02220, Migut.A00529, Migut.N01638, Migut.M00685, Migut.H01626, Migut.D02528, Migut.B01849, Migut.O00593, Migut.D00183,
Migut.D02216, Migut.D00626, Migut.H00589, Migut.H01831, Migut.J00029, Migut.D00104, Migut.C00974, Migut.M00479, Migut.E00161, Migut.G00970, Migut.M01125, Migut.D00113, Migut.N01430, Migut.N02051, Migut.E01013, Migut.N01500, Migut.O00371, Migut.N01603, Migut.N01466, Migut.K00370, Migut.L01576, Migut.D00502, Migut.H00938, Migut.K00462, Migut.J00743,
Migut.E00519, Migut.G00863, Migut.K00426, Migut.B00179, Migut.N02671, Migut.J01686, Migut.E01045, Migut.K00823, Migut.B01132, Migut.M00853, Migut.N02938, Migut.N00554, Migut.M00698, Migut.J01797, Migut.E01825, Migut.M01346, Migut.K00030, Migut.O00117, Migut.N02744, Migut.I00766, Migut.A01087, Migut.I01178, Migut.J00715, Migut.J00226, Migut.M01316,
Migut.J01355, Migut.N01039, Migut.N03122, Migut.L01252, Migut.B00495, Migut.J00681, Migut.G00056, Migut.D00416, Migut.L00539, Migut.L01554, Migut.G00485, Migut.E01657, Migut.G00744, Migut.N03366, Migut.F01560, Migut.A00178, Migut.N00018, Migut.H00959, Migut.C00154, Migut.L00198, Migut.N02512, Migut.C01184, Migut.E00639, Migut.D02023, Migut.L00986,
Migut.H00148, Migut.H01347, Migut.N00246, Migut.O00461, Migut.H01030, Migut.D00284, Migut.N01027, Migut.G00520, Migut.E01635, Migut.F01809, Migut.B01502, Migut.N02939, Migut.D02369, Migut.H01774, Migut.M01956, Migut.B01414, Migut.F00791, Migut.F00015, Migut.G00473, Migut.H02151, Migut.E00548, Migut.H02096, Migut.C00079, Migut.I00510, Migut.N02738,
Migut.J01213, Migut.G00599, Migut.F02043, Migut.G00901, Migut.D00152, Migut.H01345, Migut.F01486, Migut.K01215, Migut.J01566, Migut.G00310, Migut.B00899, Migut.N01090, Migut.F00076, Migut.F01061, Migut.D02177, Migut.K01509, Migut.H01422, Migut.I00385, Migut.N02348, Migut.J00871, Migut.L00685, Migut.E00245, Migut.M00231, Migut.A00936, Migut.M00073,
Migut.L00563, Migut.K00464, Migut.I00194, Migut.B00505, Migut.N00197, Migut.G00995, Migut.N02819, Migut.D01045, Migut.J00260, Migut.E00257, Migut.D00181, Migut.H02056, Migut.I00565, Migut.K00505, Migut.B01135, Migut.M01985, Migut.B00905, Migut.N01352, Migut.G00768, Migut.N01711, Migut.E00841, Migut.N01413, Migut.E00614, Migut.F00659, Migut.M00982,
Migut.O00148, Migut.A00418, Migut.J00667, Migut.H02333, Migut.L00401, Migut.F00767, Migut.E00703, Migut.L00114, Migut.F00964, Migut.K01446, Migut.N02742, Migut.B00559, Migut.H00087, Migut.L01906, Migut.J01487, Migut.C00525, Migut.B00710, Migut.F02110, Migut.N00017, Migut.E01803, Migut.L00457, Migut.B00603, Migut.K01166, Migut.E01490, Migut.I00798,
Migut.G00242, Migut.H01234, Migut.J01872, Migut.L01734, Migut.J01776, Migut.H00755, Migut.N01486, Migut.L00022, Migut.B01493, Migut.L01625, Migut.F01172, Migut.N01003, Migut.B00075, Migut.H00378, Migut.H01927, Migut.N03115, Migut.D02013, Migut.O00472, Migut.F01704, Migut.L00724, Migut.D01646, Migut.E01410, Migut.N02350, Migut.D01244, Migut.L00389,
Migut.G00851, Migut.F00764, Migut.F02122, Migut.B00611, Migut.J01883, Migut.N02228, Migut.B00638, Migut.O00155, Migut.M02001, Migut.N01394, Migut.D00173, Migut.F01762, Migut.B01605, Migut.L00006, Migut.K00082, Migut.F00389, Migut.M00215, Migut.O00767, Migut.C00225, Migut.G00010, Migut.L01005, Migut.J00393, Migut.D00310, Migut.N01836, Migut.G00966,
Migut.H01723, Migut.E00603, Migut.B01344, Migut.I00934, Migut.M00101, Migut.H00144, Migut.O00692, Migut.N02130, Migut.D00915, Migut.C00349, Migut.E01631, Migut.L01454, Migut.F00692, Migut.F01187, Migut.H00897, Migut.J01477, Migut.O00774, Migut.E00938, Migut.B01058, Migut.D01553, Migut.H00419, Migut.H02472, Migut.F01630, Migut.O00265, Migut.B00063,
Migut.L00674, Migut.K01365, Migut.J01204, Migut.C00496, Migut.F01275, Migut.E01058, Migut.B00026, Migut.I00172, Migut.C00803, Migut.O00463, Migut.M01999, Migut.K00283, Migut.O00525, Migut.J01642, Migut.C00978, Migut.J00030, Migut.L01610, Migut.F00306, Migut.N00241, Migut.H01021, Migut.M01663, Migut.N03221, Migut.L00740, Migut.J00042, Migut.N02346,
Migut.K01394, Migut.N01302, Migut.J01121, Migut.H01356, Migut.J00181, Migut.M00904, Migut.A01072, Migut.L01215, Migut.N00214, Migut.N02272, Migut.N01736, Migut.H01317, Migut.N02105, Migut.H02246, Migut.H02474, Migut.D01302, Migut.E00408, Migut.N01056, Migut.K01433, Migut.H01354, Migut.D01308, Migut.B01031, Migut.B00758, Migut.H02528, Migut.H02300,
Migut.F01963, Migut.D00932, Migut.C00031, Migut.F00932, Migut.C01236, Migut.M00164, Migut.M01571, Migut.N01864, Migut.N03278, Migut.H01803, Migut.D01830, Migut.A00187, Migut.N01345, Migut.J00740, Migut.E00484, Migut.F01377, Migut.B00076, Migut.D01145, Migut.N00189, Migut.E00439, Migut.K01360, Migut.F00131, Migut.G00634, Migut.D02402, Migut.L01551,
Migut.L00474, Migut.C00337, Migut.K00889, Migut.H01112, Migut.F01750, Migut.M01492, Migut.H00464, Migut.D01976, Migut.F00460, Migut.B00762, Migut.E00824, Migut.A01104, Migut.D01690, Migut.I00247, Migut.D01564, Migut.N01858, Migut.E01809, Migut.N03180, Migut.L01056, Migut.G00619, Migut.B00974, Migut.J00868, Migut.F00691, Migut.D00807, Migut.C00542,
Migut.L01007, Migut.J01327, Migut.N03330, Migut.F02012, Migut.L01837, Migut.K00428, Migut.J01870, Migut.M00649, Migut.N03319, Migut.N02321, Migut.N01536, Migut.O00390, Migut.J00581, Migut.F00771, Migut.O00832, Migut.B00085, Migut.L01709, Migut.F00215, Migut.D00895, Migut.O00171, Migut.D01443, Migut.M00278, Migut.D01486, Migut.L01345, Migut.M00548,
Migut.E00123, Migut.M00253, Migut.E01810, Migut.A01084, Migut.H01970, Migut.M01271, Migut.N02870, Migut.A00853, Migut.B00707, Migut.A01187, Migut.K00666, Migut.G00861, Migut.M01007, Migut.F01593, Migut.C00201, Migut.F01563, Migut.K01053, Migut.L00140, Migut.N02422, Migut.H01741, Migut.F00448, Migut.D01756, Migut.C01229, Migut.K01379, Migut.E01392,
Migut.G00914, Migut.N03028, Migut.N01772, Migut.N02466, Migut.C00152, Migut.M02014, Migut.D02075, Migut.K01403, Migut.L00887, Migut.I00062, Migut.B00279, Migut.E00606, Migut.C00433, Migut.A00539, Migut.F00466, Migut.N03266, Migut.N00417, Migut.D02319, Migut.A01209, Migut.K01291, Migut.M01799, Migut.N03312, Migut.C00755, Migut.J01376, Migut.K00971,
Migut.H00418, Migut.E01436, Migut.H02298, Migut.J01513, Migut.M00637, Migut.N00248, Migut.C01388, Migut.H00516, Migut.G00932, Migut.I00420, Migut.O00277, Migut.M01637, Migut.C00332, Migut.K00183, Migut.M00595, Migut.D00361, Migut.K00953, Migut.B01401, Migut.H01201, Migut.J00184, Migut.N02404, Migut.N01862, Migut.I00997, Migut.N00049, Migut.D01087,
Migut.F00328, Migut.J00586, Migut.J01763, Migut.N00787, Migut.M00912, Migut.I00571, Migut.J00627, Migut.G00839, Migut.K01222, Migut.N02094, Migut.E01325, Migut.H01540, Migut.F01381, Migut.L01334, Migut.J01565, Migut.G01095, Migut.N01156, Migut.K01113, Migut.F01233, Migut.L00355, Migut.M00367, Migut.J01463, Migut.G00825, Migut.N00877, Migut.I00815,
Migut.B00010, Migut.C00200, Migut.B01297, Migut.H00213, Migut.N01212, Migut.M00966, Migut.N00522, Migut.A00357, Migut.M00186, Migut.A00840, Migut.A00231, Migut.G00402, Migut.G00756, Migut.E00021, Migut.O00942, Migut.F01635, Migut.B01090, Migut.K00019, Migut.H02338, Migut.G01167, Migut.K00904, Migut.B01348, Migut.H01403, Migut.B01642, Migut.B00109,
Migut.L01572, Migut.C00078, Migut.L00251, Migut.L01880, Migut.M01380, Migut.O00688, Migut.H01016, Migut.J01856, Migut.E01470, Migut.N01418, Migut.C00493, Migut.N01315, Migut.C00731, Migut.D00563, Migut.L01228, Migut.K00942, Migut.E00943, Migut.D00144, Migut.A01068, Migut.M00809, Migut.N02690, Migut.J00831, Migut.E00493, Migut.F01993, Migut.C00601,
Migut.G00913, Migut.I00893, Migut.D02564, Migut.C01401, Migut.H01851, Migut.K01011, Migut.E00779, Migut.H01152, Migut.M00503, Migut.M00906, Migut.M00626, Migut.B00218, Migut.B00074, Migut.J01886, Migut.K00999, Migut.H01303, Migut.N02905, Migut.E00931, Migut.M00993, Migut.A00073, Migut.B00896, Migut.M01937, Migut.F00919, Migut.M01309, Migut.G01258,
Migut.I00191, Migut.B01509, Migut.F02019, Migut.M00300, Migut.L01623, Migut.I00746, Migut.A00967, Migut.L00207, Migut.N03000, Migut.A00650, Migut.L01435, Migut.A00375, Migut.J01880, Migut.E01574, Migut.L00455, Migut.K00672, Migut.D01919, Migut.E00385, Migut.J00328, Migut.M02018, Migut.E00840, Migut.N02253, Migut.J01829, Migut.I01001, Migut.K00013,
Migut.H00313, Migut.H00579, Migut.F00045, Migut.F01880, Migut.H00529, Migut.O00706, Migut.N00383, Migut.H00558, Migut.J01772, Migut.L01796, Migut.N01424, Migut.M01321, Migut.I00452, Migut.M00768, Migut.L00195, Migut.C00158, Migut.N00143, Migut.I00525, Migut.I00060, Migut.A00079, Migut.C01044, Migut.I00660, Migut.K01268, Migut.F01159, Migut.A00228,
Migut.N02718, Migut.H01244, Migut.L01165, Migut.O00723, Migut.B01685, Migut.H00576, Migut.C00650, Migut.I01012, Migut.O00083, Migut.A00001, Migut.H02293, Migut.L00326, Migut.J01435, Migut.C00324, Migut.J01444, Migut.B00706, Migut.A00420, Migut.D01958, Migut.J00152, Migut.D01651, Migut.H00485, Migut.D02550, Migut.D00596, Migut.D02144, Migut.C01125,
Migut.L01184, Migut.L00805, Migut.K00316, Migut.H00329, Migut.M01868, Migut.B01773, Migut.F02067, Migut.F01681, Migut.J01631, Migut.F00598, Migut.E00652, Migut.O00118, Migut.N03370, Migut.H01498, Migut.J01168, Migut.K00439, Migut.B01398, Migut.M00658, Migut.C00688, Migut.M01076, Migut.F01884, Migut.G01008, Migut.N01725, Migut.C01383, Migut.K00091,
Migut.H00387, Migut.D02238, Migut.L02049, Migut.G00364, Migut.O00687, Migut.J01439, Migut.H00903, Migut.L01206, Migut.D02228, Migut.D01456, Migut.L00663, Migut.N02080, Migut.K00126, Migut.I00596, Migut.N02970, Migut.J00361, Migut.L01249, Migut.I00520, Migut.N01661, Migut.K00420, Migut.G00620, Migut.A00479, Migut.B00534, Migut.H01523, Migut.A00130,
Migut.N00883, Migut.H02447, Migut.N02057, Migut.G00721, Migut.I00175, Migut.O00848, Migut.I00428, Migut.D01674, Migut.C00883, Migut.C01259, Migut.H01064, Migut.M00488, Migut.L01735, Migut.N01942, Migut.K00040, Migut.M00577, Migut.B01545, Migut.C00903, Migut.A00952, Migut.E00454, Migut.K00890, Migut.H00015, Migut.N02233, Migut.C00070, Migut.N00690,
Migut.H02112, Migut.E00730, Migut.A01177, Migut.D02242, Migut.K00679, Migut.B00871, Migut.E00571, Migut.F01898, Migut.A00951, Migut.E01632, Migut.L00755, Migut.D01655, Migut.N03037, Migut.D01304, Migut.G00804, Migut.M00260, Migut.N00850, Migut.I00019, Migut.M00879, Migut.K00892, Migut.B01782, Migut.L01138, Migut.D02263, Migut.A00909, Migut.M01366,
Migut.H02292, Migut.D00051, Migut.N02990, Migut.A00138, Migut.H02118, Migut.D01910, Migut.L00981, Migut.L01390, Migut.K00800, Migut.C01187, Migut.J00792, Migut.E01630, Migut.B00242, Migut.D01241, Migut.M01661, Migut.D01556, Migut.K01008, Migut.M00298, Migut.H01591, Migut.G00326, Migut.H01307, Migut.E01598, Migut.D00894, Migut.E00246, Migut.M00623,
Migut.C00081, Migut.K00824, Migut.F00985, Migut.N01627, Migut.K01153, Migut.M00717, Migut.H01670, Migut.A01028, Migut.N00823, Migut.B01451, Migut.E00073, Migut.O00427, Migut.K00387, Migut.M01896, Migut.B00071, Migut.L02043, Migut.E01677, Migut.G00089, Migut.H01294, Migut.H00934, Migut.D01541, Migut.K00066, Migut.N03352, Migut.I01137, Migut.J01549,
Migut.E00164, Migut.G00166, Migut.D00247, Migut.E01006, Migut.I00087, Migut.E00720, Migut.N01053, Migut.H01355, Migut.F01554, Migut.J01673, Migut.H02223, Migut.M01131, Migut.N01639, Migut.L00345, Migut.M01201, Migut.E01731, Migut.K00005, Migut.F00774, Migut.D01604, Migut.M01589, Migut.J01413, Migut.I00389, Migut.B01684, Migut.N00040, Migut.M00805,
Migut.D00058, Migut.I00604, Migut.D02237, Migut.N02275, Migut.K00769, Migut.E00404, Migut.F00095, Migut.F01666, Migut.B00509, Migut.J00990, Migut.H02238, Migut.J01875, Migut.J00559, Migut.M00166, Migut.K01466, Migut.B01899, Migut.N01130, Migut.M01485, Migut.A01200, Migut.B00797, Migut.F01071, Migut.O00895, Migut.A01132, Migut.G00084, Migut.E01535,
Migut.A01107, Migut.K01468, Migut.L00113, Migut.N03277, Migut.J01742, Migut.M01241, Migut.K01067, Migut.J00692, Migut.H00925, Migut.L01778, Migut.F01790, Migut.J01154, Migut.G00790, Migut.J01787, Migut.H01460, Migut.F00740, Migut.L01292, Migut.M01544, Migut.N02062, Migut.F00782, Migut.J01529, Migut.L01956, Migut.F01283, Migut.D02376, Migut.E01509,
Migut.F00704, Migut.N02807, Migut.J01861, Migut.E00184, Migut.B01136, Migut.F01478, Migut.G00454, Migut.N02003, Migut.H00406, Migut.H02330, Migut.G01000, Migut.L01539, Migut.J01116, Migut.J01279, Migut.D01019, Migut.N02987, Migut.D01822, Migut.D00538, Migut.D00668, Migut.F01405, Migut.K01516, Migut.D01764, Migut.A00806, Migut.C01278, Migut.H02009,
Migut.D00080, Migut.H00110, Migut.K01036, Migut.O00335, Migut.D00129, Migut.G00011, Migut.N00155, Migut.I00182, Migut.M01750, Migut.M02031, Migut.D00282, Migut.L01047, Migut.N02563, Migut.F01230, Migut.E00849, Migut.N01396, Migut.A00545, Migut.J01045, Migut.H01590, Migut.O00834, Migut.F01297, Migut.F01052, Migut.N00812, Migut.D01904, Migut.N02031,
Migut.N00170, Migut.L00234, Migut.M00043, Migut.D01205, Migut.I00013, Migut.B00351, Migut.N02227, Migut.K01485, Migut.I01165, Migut.A00083, Migut.M01090, Migut.I00388, Migut.N01176, Migut.B00344, Migut.H02335, Migut.O00259, Migut.N02081, Migut.F00315, Migut.A00687, Migut.B00073, Migut.J01020, Migut.M01784, Migut.L00035, Migut.K01449, Migut.H00133,
Migut.N02107, Migut.G00204, Migut.D01470, Migut.D01631, Migut.D00627, Migut.O00487, Migut.C00640, Migut.K00366, Migut.C00481, Migut.C00066, Migut.M00035, Migut.M00140, Migut.M01025, Migut.G00441, Migut.F02096, Migut.H00578, Migut.A00329, Migut.B01789, Migut.C01379, Migut.D01220, Migut.H02471, Migut.L01063, Migut.H01987, Migut.N02242, Migut.L01871,
Migut.N02964, Migut.E01363, Migut.D00360, Migut.L00538, Migut.M00464, Migut.L01553, Migut.N02311, Migut.F00250, Migut.D00434, Migut.N03230, Migut.A00734, Migut.H00282, Migut.H01433, Migut.D00487, Migut.N01849, Migut.C00923, Migut.H00139, Migut.H01717, Migut.F00017, Migut.E01606, Migut.M00271, Migut.D00063, Migut.G01159, Migut.F01173, Migut.D02507,
Migut.D01832, Migut.D01621, Migut.B00562, Migut.F01870, Migut.D00984, Migut.H00504, Migut.H01409, Migut.N00684, Migut.I00698, Migut.N02483, Migut.G00203, Migut.N02651, Migut.N01927, Migut.B01639, Migut.D00029, Migut.I00774, Migut.F00652, Migut.E01546, Migut.F01112, Migut.K01185, Migut.N03035, Migut.H02441, Migut.L01783, Migut.H01359, Migut.L01772,
Migut.I01013, Migut.F00777, Migut.D00682, Migut.K00145, Migut.C01105, Migut.E00464, Migut.J01693, Migut.N01541, Migut.E00669, Migut.K01134, Migut.B01589, Migut.K01155, Migut.F01675, Migut.O00290, Migut.N03151, Migut.H00459, Migut.K00780, Migut.B00245, Migut.K01009, Migut.M01443, Migut.N00605, Migut.D02021, Migut.L01870, Migut.K01347, Migut.E01189,
Migut.H02099, Migut.L01656, Migut.A01030, Migut.C00614, Migut.D02027, Migut.C00330, Migut.I00875, Migut.H02189, Migut.B01660, Migut.O00406, Migut.N01391, Migut.N01947, Migut.J01501, Migut.J00771, Migut.G00230, Migut.J00777, Migut.K00241, Migut.H01341, Migut.F01174, Migut.F00016, Migut.J00752, Migut.O00694, Migut.F01032, Migut.O00251, Migut.E01060,
Migut.J01390, Migut.F01953, Migut.J00979, Migut.D02590, Migut.J00454, Migut.D00539, Migut.N00398, Migut.A00679, Migut.O00783, Migut.F01540, Migut.C00646, Migut.K00261, Migut.A00054, Migut.D02145, Migut.A01100, Migut.H01973, Migut.L00181, Migut.L00254, Migut.B01245, Migut.N01607, Migut.A01000, Migut.B00003, Migut.M00485, Migut.N03254, Migut.N00653,
Migut.O00131, Migut.M01516, Migut.K00695, Migut.L00091, Migut.B00874, Migut.H02159, Migut.J00991, Migut.H00001, Migut.M01875, Migut.J01729, Migut.H00634, Migut.F00046, Migut.G00649, Migut.K00500, Migut.M00045, Migut.O00873, Migut.N02131, Migut.J01550, Migut.E01808, Migut.M00902, Migut.O00905, Migut.M00727, Migut.N03204, Migut.C00815, Migut.H01224,
Migut.C00888, Migut.E01223, Migut.F00537, Migut.J00550, Migut.N02407, Migut.I00652, Migut.H00385, Migut.L01072, Migut.J01720, Migut.O00417, Migut.I00479, Migut.C00733, Migut.N00228, Migut.C00757, Migut.B01732, Migut.A00371, Migut.L00495, Migut.F01816, Migut.B00561, Migut.F01881, Migut.H01564, Migut.O00195, Migut.H01818, Migut.D02387, Migut.L00785,
Migut.L01496, Migut.G00286, Migut.F00616, Migut.F00492, Migut.O00434, Migut.B00253, Migut.D02435, Migut.E01404, Migut.N02605, Migut.C00161, Migut.F01197, Migut.N03130, Migut.E01075, Migut.C00648, Migut.J01758, Migut.H01484, Migut.D00653, Migut.G00129, Migut.L01999, Migut.L01079, Migut.L00162, Migut.E01172, Migut.E00401, Migut.H00356, Migut.E00929,
Migut.B01865, Migut.H00409, Migut.B00219, Migut.I00395, Migut.H02193, Migut.I00244, Migut.N02873, Migut.K00460, Migut.D01597, Migut.K00917, Migut.E01777, Migut.K01472, Migut.D01948, Migut.K00120, Migut.H02121, Migut.M01305, Migut.N01520, Migut.F00848, Migut.M01630, Migut.B00474, Migut.H00900, Migut.G00957, Migut.A00287, Migut.L00285, Migut.E00238,
Migut.K00891, Migut.N00109, Migut.F01247, Migut.K00197, Migut.F00986, Migut.H01300, Migut.L00556, Migut.G01111, Migut.D01592, Migut.E00480, Migut.M00867, Migut.N03217, Migut.H01288, Migut.C01215, Migut.D01773, Migut.N00949, Migut.K00051, Migut.H00999, Migut.C00805, Migut.C00454, Migut.J01889, Migut.N01283, Migut.N02313, Migut.G01251, Migut.B01440,
Migut.N01928, Migut.N02246, Migut.D02222, Migut.H00754, Migut.N00434, Migut.D01915, Migut.L01647, Migut.J01498, Migut.L00250, Migut.B01410, Migut.B01852, Migut.I01087, Migut.I00448, Migut.B00771, Migut.N00560, Migut.N02418, Migut.K01368, Migut.E01351, Migut.F01556, Migut.O00825, Migut.E01502, Migut.I00924, Migut.H01934, Migut.N02876, Migut.A01145,
Migut.H01265, Migut.M00765, Migut.E00682, Migut.H00258, Migut.L00413, Migut.E01057, Migut.N02794, Migut.E01065, Migut.L01467, Migut.E01296, Migut.N02063, Migut.N02405, Migut.G00047, Migut.F02069, Migut.L00856, Migut.I01053, Migut.O00452, Migut.B00298, Migut.K00149, Migut.F00225, Migut.H01065, Migut.H01859, Migut.B01814, Migut.J00695, Migut.H00182,
Migut.H02364, Migut.O00440, Migut.C00334, Migut.B01312, Migut.L00939, Migut.D00186, Migut.J01375, Migut.M01714, Migut.N01443, Migut.E00414, Migut.B00752, Migut.L01422, Migut.D00889, Migut.L00477, Migut.C00697, Migut.F01756, Migut.J00018, Migut.I00253, Migut.O00770, Migut.D02047, Migut.B01637, Migut.E01118, Migut.H01805, Migut.A00804, Migut.N02024,
Migut.L01972, Migut.B00099, Migut.A00140, Migut.M00924, Migut.C00236, Migut.N00906, Migut.O00218, Migut.G00609, Migut.J01612, Migut.N02825, Migut.C01270, Migut.B00992, Migut.M00607, Migut.K00981, Migut.G01004, Migut.D02064, Migut.B00223, Migut.M00274, Migut.C00472, Migut.M00414, Migut.D00126, Migut.L01001, Migut.H00107, Migut.M01135, Migut.M01727,
Migut.N01433, Migut.D02395, Migut.E00628, Migut.D00900, Migut.M01024, Migut.H00620, Migut.M00379, Migut.H01111, Migut.K00853, Migut.B00739, Migut.D01793, Migut.J01053, Migut.L00906, Migut.J01417, Migut.E00080, Migut.B00340, Migut.N03003, Migut.I01025, Migut.N02772, Migut.D01595, Migut.C00047, Migut.J01193, Migut.L01091, Migut.I00843, Migut.K00593,
Migut.F01387, Migut.E00389, Migut.L00451, Migut.E00582, Migut.N02043, Migut.F01245, Migut.F00080, Migut.B00993, Migut.K01020, Migut.J00736, Migut.F01997, Migut.H00276, Migut.N03029, Migut.D01806, Migut.L01523, Migut.I00919, Migut.O00393, Migut.J00882, Migut.C01188, Migut.M01093, Migut.E01520, Migut.J01188, Migut.G00658, Migut.F00969, Migut.E00637,
Migut.L00479, Migut.M01900, Migut.F00249, Migut.F01869, Migut.J01419, Migut.F02139, Migut.N01106, Migut.A00326, Migut.F02116, Migut.J01095, Migut.E01326, Migut.N01298, Migut.J00613, Migut.H01729, Migut.D01568, Migut.I00824, Migut.L00862, Migut.D00178, Migut.N01712, Migut.F01775, Migut.B01659, Migut.L00914, Migut.M01254, Migut.C00990, Migut.N03094,
Migut.D01477, Migut.H01918, Migut.H00919, Migut.I00055, Migut.H01273, Migut.B00009, Migut.D01789, Migut.K00963, Migut.N03059, Migut.N00774, Migut.M00003, Migut.N02421, Migut.K00371, Migut.F00145, Migut.N00465, Migut.F01300, Migut.O00017, Migut.K00147, Migut.E00270, Migut.J00857, Migut.M00888, Migut.N02237, Migut.O00735, Migut.D00839, Migut.E01207,
Migut.L02032, Migut.G00333, Migut.I00372, Migut.B01334, Migut.L01410, Migut.N00085, Migut.L01617, Migut.H01110, Migut.D02380, Migut.A00174, Migut.B00170, Migut.B00785, Migut.C00384, Migut.J01326, Migut.D00871, Migut.J01747, Migut.N01009, Migut.C00823, Migut.C00219, Migut.N02007, Migut.H00854, Migut.K00677, Migut.B00761, Migut.N01340, Migut.D00624

Regulon: Migut.E00445 targets
